Organism: Chondrus crispus
Source: MapMan bin assignment (Mercator4 X4, Ensembl Plants 39)

Genes assigned to this bin (1):
- CHC_T00004956001 (hypothetical protein)

MapMan bin: Protein degradation > peptide tagging > Ubiquitin (UBQ)-anchor addition (ubiquitylation) > UBQ-ligase E3 activities > Cullin-based ubiquitylation complexes > SKP1-CUL1-FBX (SCF) E3 ligase complexes > CUL1/CUL2 scaffold component
Identifier: 19.4.1.5.4.1.2
Parent bin: Protein degradation > peptide tagging > Ubiquitin (UBQ)-anchor addition (ubiquitylation) > UBQ-ligase E3 activities > Cullin-based ubiquitylation complexes > SKP1-CUL1-FBX (SCF) E3 ligase complexes
